A KEGG organism pathway
Organism: Candidatus Bathyarchaeota archaeon BA2 (Prokaryotes > Archaea > Bathyarchaeota > unclassified Bathyarchaeota)
Derived from the reference map by orthology, which does not show that the pathway is active here.
Only part of this genome's gene assignments is listed here.

[Reactions]
  GTP => (8S)-3',8-Cyclo-7,8-dihydroguanosine 5'-triphosphate. GTP + S-Adenosyl-L-methionine + Reduced acceptor <=> (8S)-3',8-Cyclo-7,8-dihydroguanosine 5'-triphosphate + 5'-Deoxyadenosine + L-Methionine + Acceptor (R09394, EC 4.1.99.22). Catalysed by GTP 3',8-cyclase: AOA66_0182.
  (8S)-3',8-Cyclo-7,8-dihydroguanosine 5'-triphosphate => Precursor Z. (8S)-3',8-Cyclo-7,8-dihydroguanosine 5'-triphosphate + H2O <=> Precursor Z + Diphosphate (R11372, EC 4.6.1.17). Catalysed by cyclic pyranopterin monophosphate synthase: moaC (AOA66_0180).
  Molybdopterin => Adenylated molybdopterin. ATP + Molybdopterin <=> Diphosphate + Adenylated molybdopterin (R09726, EC 2.7.7.75). Catalysed by molybdopterin adenylyltransferase: moaB (AOA66_0181).
  7,8-Dihydroneopterin 2',3'-cyclic phosphate => Dihydroneopterin phosphate. 7,8-Dihydroneopterin 2',3'-cyclic phosphate + H2O <=> Dihydroneopterin phosphate (R10344, EC 3.1.4.56). Catalysed by 7,8-dihydroneopterin 2',3'-cyclic phosphate phosphodiesterase: mptB (AOA66_1470).
  7,8-Dihydroneopterin 2',3'-cyclic phosphate => 7,8-Dihydroneopterin 2'-phosphate. 7,8-Dihydroneopterin 2',3'-cyclic phosphate + H2O <=> 7,8-Dihydroneopterin 2'-phosphate (R10345, EC 3.1.4.56). Catalysed by 7,8-dihydroneopterin 2',3'-cyclic phosphate phosphodiesterase: mptB.
  4-(beta-D-Ribofuranosyl)aniline 5'-phosphate + 6-Hydroxymethyl-7,8-dihydropterin diphosphate => N-[(7,8-Dihydropterin-6-yl)methyl]-4-(beta-D-ribofuranosyl)aniline 5'-phosphate. 6-Hydroxymethyl-7,8-dihydropterin diphosphate + 4-(beta-D-Ribofuranosyl)aniline 5'-phosphate <=> N-[(7,8-Dihydropterin-6-yl)methyl]-4-(beta-D-ribofuranosyl)aniline 5'-phosphate + Diphosphate (R10339, EC 2.5.1.105). Catalysed by 7,8-dihydropterin-6-yl-methyl-4-(beta-D-ribofuranosyl)aminobenzene 5'-phosphate synthase: AOA66_0223.

This pathway is Folate biosynthesis - Candidatus Bathyarchaeota archaeon BA2.
KEGG pathway barb00790
Class: Metabolism > Metabolism of cofactors and vitamins
